Organism: Defluviicoccus vanus Ben 114, genome GCF_014672695.1 (Alphaproteobacteria); 9 of 11 orthologous groups of one pathway present.

- IlvB, Acetolactate synthase large subunit (COG0028; EC 2.2.1.6): HQ394_RS03130 (WP_190261990.1, 567 aa), HQ394_RS11165 (WP_317628941.1, 548 aa), HQ394_RS16880 (WP_190261185.1, 587 aa)
  2 pyruvate + H(+) = (2S)-2-acetolactate + CO2
- IlvH, Acetolactate synthase small subunit (COG0440; EC 2.2.1.6): HQ394_RS16885 (WP_190261186.1, 170 aa)
  2 pyruvate + H(+) = (2S)-2-acetolactate + CO2
- IlvC, Ketol-acid reductoisomerase (COG0059; EC 1.1.1.86): HQ394_RS16890 (WP_190261187.1, 339 aa)
  (1) (2R)-2,3-dihydroxy-3-methylbutanoate + NADP(+) = (2S)-2-acetolactate + NADPH + H(+). (2) (2R,3R)-2,3-dihydroxy-3-methylpentanoate + NADP(+) = (S)-2-ethyl-2-hydroxy-3-oxobutanoate + NADPH + H(+)
- IlvD, Dihydroxyacid dehydratase (COG0129; EC 4.2.1.9): HQ394_RS06025 (WP_190262514.1, 578 aa)
  (2R)-2,3-dihydroxy-3-methylbutanoate = 3-methyl-2-oxobutanoate + H2O
- LeuA, Isopropylmalate synthase (COG0119; EC 2.3.3.13): HQ394_RS06330 (WP_190262566.1, 516 aa), HQ394_RS17745 (WP_190263391.1, 533 aa), HQ394_RS18445 (WP_190261411.1, 390 aa)
  3-methyl-2-oxobutanoate + acetyl-CoA + H2O = (2S)-2-isopropylmalate + CoA + H(+)
- LeuC, 3-isopropylmalate dehydratase large subunit (COG0065; EC 4.2.1.33): HQ394_RS16195 (WP_190261084.1, 469 aa)
  (2R,3S)-3-isopropylmalate = (2S)-2-isopropylmalate
- LeuD, 3-isopropylmalate dehydratase small subunit (COG0066; EC 4.2.1.33): HQ394_RS16190 (WP_223292124.1, 202 aa)
  (2R,3S)-3-isopropylmalate = (2S)-2-isopropylmalate
- IlvE, Branched-chain amino acid aminotransferase (COG0115; EC 2.6.1.42): HQ394_RS00435 (WP_190261545.1, 285 aa), HQ394_RS09275 (WP_190263005.1, 623 aa), HQ394_RS13885 (WP_190260732.1, 299 aa)
  L-leucine + 2-oxoglutarate = 4-methyl-2-oxopentanoate + L-glutamate
- AspB, Alanine aminotransferase (COG0436; EC 2.6.1.2): HQ394_RS02840 (WP_190261937.1, 407 aa), HQ394_RS09090 (WP_190262974.1, 396 aa), HQ394_RS10455 (WP_190260204.1, 400 aa), HQ394_RS11350 (WP_190260336.1, 385 aa), HQ394_RS11835 (WP_190260420.1, 393 aa)
  L-alanine + 2-oxoglutarate = pyruvate + L-glutamate
Not found in this genome: IlvA (COG1171), TyrB (COG1448)

Pathway or system: Isoleucine, leucine, valine biosynthesis.
